Pathway: DNA replication - Acidisarcina polymorpha
KEGG pathway abas03030
Organism: Acidisarcina polymorpha (Prokaryotes > Bacteria > Acidobacteriota > Acidisarcina)
Projected from a reference pathway through KEGG orthologs, so not all of it need apply to this organism.
Class: Genetic Information Processing > Replication and repair

A complex network of interacting proteins and enzymes is required for DNA replication. Generally, DNA replication follows a multistep enzymatic pathway. At the DNA replication fork, a DNA helicase (DnaB or MCM complex) precedes the DNA synthetic machinery and unwinds the duplex parental DNA in cooperation with the SSB or RPA. On the leading strand, replication occurs continuously in a 5 to 3 direction, whereas on the lagging strand, DNA replication occurs discontinuously by synthesis and joining of short Okazaki fragments. In prokaryotes, the leading strand replication apparatus consists of a DNA polymerase (pol III core), a sliding clamp (beta), and a clamp loader (gamma delta complex). The DNA primase (DnaG) is needed to form RNA primers. Normally, during replication of the lagging-strand DNA template, an RNA primer is removed either by an RNase H or by the 5 to 3 exonuclease activity of DNA pol I, and the DNA ligase joins the Okazaki fragments. In eukaryotes, three DNA polymerases (alpha, delta, and epsilon) have been identified. DNA primase forms a permanent complex with DNA polymerase alpha. PCNA and RFC function as a clamp and a clamp loader. FEN 1 and RNase H1 remove the RNA from the Okazaki fragments and DNA ligase I joins the DNA.

Genes:
ACPOL_5336: DNA polymerase III alpha subunit [K02337; EC 2.7.7.7]
ACPOL_5459: DNA polymerase III subunits gamma and tau [K02343; EC 2.7.7.7]
ACPOL_3269: DNA polymerase III delta prime subunit [K02341; EC 2.7.7.7]
ACPOL_4455: DNA polymerase III delta subunit [K02340; EC 2.7.7.7]
ACPOL_2258: DNA polymerase III beta subunit [K02338; EC 2.7.7.7]
ACPOL_3461: Replicative DNA helicase (DnaB) [K02314; EC 5.6.2.3]
ACPOL_0255: Replicative DNA helicase [K02314; EC 5.6.2.3]
ACPOL_5031: Replicative DNA helicase [K02314; EC 5.6.2.3]
ACPOL_3790: DNA primase [K02316; EC 2.7.7.101]
ACPOL_5958: Single-stranded DNA-binding protein [K03111]
ACPOL_6896: Single-stranded DNA-binding protein [K03111]
ACPOL_7154: Single-stranded DNA-binding protein [K03111]
ACPOL_7213: Single-stranded DNA-binding protein [K03111]
ACPOL_7233: hypothetical protein [K03111]
ACPOL_6189: Single-stranded DNA-binding protein [K03111]
ACPOL_4702: Single-stranded DNA-binding protein [K03111]
ACPOL_0508: Single-stranded DNA-binding protein [K03111]
ACPOL_4558: Single-stranded DNA-binding protein [K03111]
ACPOL_6373: Single-stranded DNA-binding protein [K03111]
ACPOL_7134: Single-stranded DNA-binding protein [K03111]
ACPOL_0867: Single-stranded DNA-binding protein [K03111]
ACPOL_2661: Single-stranded DNA-binding protein [K03111]
ACPOL_4795: Single-stranded DNA-binding protein [K03111]
ACPOL_1978: Phosphoglycerate mutase family [K03469; EC 3.1.26.4]
ACPOL_5067: Ribonuclease HII [K03470; EC 3.1.26.4]
ACPOL_2362: DNA ligase [K01972; EC 6.5.1.2]
